EMBL GEMs Amantichitinum ursilacus IGB 41: Tyrosine, Tryptophan, and Phenylalanine Metabolism
Organism: Amantichitinum ursilacus IGB 41
20 reactions and 25 genes.
The model file names no subsystems; reactions are grouped by the subsystem or pathway that their identifiers have in BiGG, VMH, KEGG or MetaCyc, so a group may be only a fragment of its pathway.

1. 3-deoxy-D-arabino-heptulosonate 7-phosphate synthetase (DDPA), EC 2.5.1.54
   D-Erythrose 4-phosphate + H2O + Phosphoenolpyruvate => 2-Dehydro-3-deoxy-D-arabino-heptonate 7-phosphate + Phosphate  (cytosol)
   Genes: WP_053938201.1 or WP_053938392.1

2. 3-dehydroquinate synthase (DHQS), EC 4.2.3.4
   2-Dehydro-3-deoxy-D-arabino-heptonate 7-phosphate => 3-Dehydroquinate + Phosphate  (cytosol)
   Genes: WP_053936672.1

3. 3-dehydroquinate dehydratase, irreversible (DHQTi), EC 4.2.1.10
   3-Dehydroquinate => 3-Dehydroshikimate + H2O  (cytosol)
   Genes: WP_053937344.1

4. Shikimate dehydrogenase (SHK3Dr), EC 1.1.1.282
   3-Dehydroshikimate + H+ + Nicotinamide adenine dinucleotide phosphate - reduced <=> Nicotinamide adenine dinucleotide phosphate + Shikimate  (cytosol)
   Genes: WP_053936831.1

5. Shikimate kinase (SHKK), EC 2.7.1.71
   ATP + Shikimate => ADP + H+ + Shikimate 5-phosphate  (cytosol)
   Genes: WP_053936671.1

6. 3-phosphoshikimate 1-carboxyvinyltransferase (PSCVT), EC 2.5.1.19
   Phosphoenolpyruvate + Shikimate 5-phosphate <=> 5-O-(1-Carboxyvinyl)-3-phosphoshikimate + Phosphate  (cytosol)
   Genes: WP_053937916.1

7. Chorismate synthase (CHORS), EC 4.2.3.5
   5-O-(1-Carboxyvinyl)-3-phosphoshikimate => Chorismate + Phosphate  (cytosol)
   Genes: WP_053938708.1

8. Anthranilate synthase (ANS), EC 4.1.3.27
   Chorismate + L-Glutamine => Anthranilate + L-Glutamate + H+ + Pyruvate  (cytosol)
   Genes: WP_053936136.1 and WP_053936137.1

9. Anthranilate phosphoribosyltransferase (ANPRT), EC 2.4.2.18
   Anthranilate + 5-Phospho-alpha-D-ribose 1-diphosphate => Diphosphate + N-(5-Phospho-D-ribosyl)anthranilate  (cytosol)
   Genes: WP_053936138.1

10. Phosphoribosylanthranilate isomerase (irreversible) (PRAIi), EC 5.3.1.24
   N-(5-Phospho-D-ribosyl)anthranilate => 1-(2-Carboxyphenylamino)-1-deoxy-D-ribulose 5-phosphate  (cytosol)
   Genes: WP_053938223.1

11. Indole-3-glycerol-phosphate synthase (IGPS), EC 4.1.1.48
   1-(2-Carboxyphenylamino)-1-deoxy-D-ribulose 5-phosphate + H+ => C'-(3-Indolyl)-glycerol 3-phosphate + CO2 + H2O  (cytosol)
   Genes: WP_053936139.1

12. Tryptophan synthase (indoleglycerol phosphate) (TRPS1), EC 4.2.1.20
   C'-(3-Indolyl)-glycerol 3-phosphate + L-Serine => Glyceraldehyde 3-phosphate + H2O + L-Tryptophan  (cytosol)
   Genes: WP_053938224.1 and WP_053938225.1

13. Tryptophan synthase (indoleglycerol phosphate) (TRPS3), EC 4.2.1.20
   C'-(3-Indolyl)-glycerol 3-phosphate => Glyceraldehyde 3-phosphate + Indole  (cytosol)
   Genes: WP_053938225.1

14. Tryptophan synthase (indole) (TRPS2), EC 4.2.1.20
   Indole + L-Serine => H2O + L-Tryptophan  (cytosol)
   Genes: WP_053938224.1

15. Phenylalanine transaminase (PHETA1), EC 2.6.1.9
   2-Oxoglutarate + L-Phenylalanine <=> L-Glutamate + Phenylpyruvate  (cytosol)
   Genes: WP_053936485.1 or WP_053936531.1 or WP_053936898.1 or WP_053937372.1 or WP_053937920.1 or WP_053938183.1 or WP_053939378.1 or WP_083458880.1

16. Tyrosine transaminase (TYRTA), EC 2.6.1.1, 2.6.1.5, 2.6.1.57
   2-Oxoglutarate + L-Tyrosine <=> 3-(4-Hydroxyphenyl)pyruvate + L-Glutamate  (cytosol)
   Genes: WP_053936485.1 or WP_053936531.1 or WP_053936898.1 or WP_053937372.1 or WP_053938183.1 or WP_053939378.1 or WP_083458880.1

17. Indolepyruvate ferredoxin oxidoreductase (phenylpyvurate) (IOR2b)
   Coenzyme A + Phenylpyruvate + Ferredoxin (oxidized form 4:2) <=> CO2 + H+ + Phenylacetyl-CoA + Ferredoxin (reduced form 4:2)  (cytosol)

18. Chorismate mutase (CHORM), EC 5.4.99.5
   Chorismate => Prephenate  (cytosol)
   Genes: WP_053938201.1 or WP_053939376.1

19. Prephenate dehydrogenase (PPND), EC 1.3.1.12
   Nicotinamide adenine dinucleotide + Prephenate => 3-(4-Hydroxyphenyl)pyruvate + CO2 + Nicotinamide adenine dinucleotide - reduced  (cytosol)
   Genes: WP_053938203.1

20. Prephenate dehydratase (PPNDH), EC 4.2.1.91
   H+ + Prephenate => CO2 + H2O + Phenylpyruvate  (cytosol)
   Genes: WP_053939376.1

Genes: WP_053936138.1, WP_053936136.1, WP_053936137.1, WP_053938201.1, WP_053939376.1, WP_053938708.1, WP_053938392.1, WP_053936672.1, WP_053937344.1, WP_053936139.1, WP_053936485.1, WP_053936531.1, WP_053936898.1, WP_053937372.1, WP_053937920.1, WP_053938183.1, WP_053939378.1, WP_083458880.1, WP_053938203.1, WP_053938223.1, WP_053937916.1, WP_053936831.1, WP_053936671.1, WP_053938224.1, WP_053938225.1